Glutathione biosynthesis in Duganella alba

Class: Sulfur metabolism. Proteins placed by automatic annotation (unreviewed entries).

Sub-pathway: glutathione from L-cysteine and L-glutamate
Step 1 of 2: glutamate--cysteine ligase (EC 6.3.2.2). Genes: gshA (GJ697_03515, A0A6L5QBJ4)
  L-cysteine + L-glutamate + ATP = gamma-L-glutamyl-L-cysteine + ADP + phosphate + H(+) [RHEA:13285]
Step 2 of 2: glutathione synthase (EC 6.3.2.3). Genes: gshB (GJ697_27585, A0A6L5QP20)
  gamma-L-glutamyl-L-cysteine + glycine + ATP = glutathione + ADP + phosphate + H(+) [RHEA:13557]
